23S rRNA modification in Candidatus Xiphinematobacter Idaho Grape

Genome GCF_001318295.1 (Verrucomicrobiota); 1 of 12 orthologous groups present.

- RluA, 23S rRNA- or tRNA-specific pseudouridine synthase RluA (COG0564; EC 5.4.99.28;EC 5.4.99.29): AMD24_RS01920 (WP_082383005.1, 319 aa)
  uridine(32) in tRNA = pseudouridine(32) in tRNA; uridine(746) in 23S rRNA = pseudouridine(746) in 23S rRNA
Not found in this genome: RlmE (COG0293), RlmF (COG3129), RlmH (COG1576), RlmJ (COG2961), RlmK (COG1092), RlmL (COG0116), RlmM (COG2933), RlmN (COG0820), RlhA (COG0826), MrnC (COG1939), YhaM (COG3481)
